Urea degradation in Hansschlegelia zhihuaiae

Class: Nitrogen metabolism. Proteins placed by automatic annotation (unreviewed entries).

Sub-pathway: CO(2) and NH(3) from urea (urease route)
Step 1 of 1: urease (EC 3.5.1.5). Genes: ureC (EK403_05580, A0A4Q0MKX3), ureB (EK403_05570, A0A4Q0MKY8)
  urea + 2 H2O + H(+) = hydrogencarbonate + 2 NH4(+) [RHEA:20557]
